Organism: Sequoiadendron giganteum
Source: MapMan bin assignment (PLAZA 5.0)

Genes assigned to this bin (1):
- SEGI_23005

MapMan bin: Lipid metabolism > fatty acid biosynthesis > mitochondrial fatty acid synthase (mtFAS) system > malonyl-CoA synthetase (mtMCS)
Identifier: 5.1.5.3
Parent bin: Lipid metabolism > fatty acid biosynthesis > mitochondrial fatty acid synthase (mtFAS) system
